Peptidoglycan biosynthesis in Candidatus Avelusimicrobium gallicola

Class: Cell wall biogenesis. Proteins placed by automatic annotation (unreviewed entries).

Member: D-alanine--D-alanine ligase (EC 6.3.2.4). Genes: ddl (B5F75_05365, A0A1Y4DMK5)
  2 D-alanine + ATP = D-alanyl-D-alanine + ADP + phosphate + H(+) [RHEA:11224]
Member: UDP-N-acetylmuramate dehydrogenase (EC 1.3.1.98). Genes: murB (B5F75_01300, A0A1Y4DED4)
  UDP-N-acetyl-alpha-D-muramate + NADP(+) = UDP-N-acetyl-3-O-(1-carboxyvinyl)-alpha-D-glucosamine + NADPH + H(+) [RHEA:12248]
Member: glutamate racemase (EC 5.1.1.3). Genes: murI (B5F75_01260, A0A1Y4DIE3)
  L-glutamate = D-glutamate [RHEA:12813]
Member: UDP-N-acetylmuramoyl-L-alanine--D-glutamate ligase (EC 6.3.2.9). Genes: murD (B5F75_02640, A0A1Y4DMZ7)
  UDP-N-acetyl-alpha-D-muramoyl-L-alanine + D-glutamate + ATP = UDP-N-acetyl-alpha-D-muramoyl-L-alanyl-D-glutamate + ADP + phosphate + H(+) [RHEA:16429]
Member: UDP-N-acetylglucosamine 1-carboxyvinyltransferase (EC 2.5.1.7). Genes: murA (B5F75_05380, A0A1Y4DBV3)
  phosphoenolpyruvate + UDP-N-acetyl-alpha-D-glucosamine = UDP-N-acetyl-3-O-(1-carboxyvinyl)-alpha-D-glucosamine + phosphate [RHEA:18681]
Member: UDP-N-acetylmuramoyl-L-alanyl-D-glutamate--2,6-diaminopimelate ligase (EC 6.3.2.13). Genes: murE (B5F75_02635, A0A1Y4DJ47)
  UDP-N-acetyl-alpha-D-muramoyl-L-alanyl-D-glutamate + meso-2,6-diaminopimelate + ATP = UDP-N-acetyl-alpha-D-muramoyl-L-alanyl-gamma-D-glutamyl-meso-2,6-diaminopimelate + ADP + phosphate + H(+) [RHEA:23676]
Member: UDP-N-acetylmuramoyl-tripeptide--D-alanyl-D-alanine ligase (EC 6.3.2.10). Genes: murF (B5F75_03120, A0A1Y4DN70)
  D-alanyl-D-alanine + UDP-N-acetyl-alpha-D-muramoyl-L-alanyl-gamma-D-glutamyl-meso-2,6-diaminopimelate + ATP = UDP-N-acetyl-alpha-D-muramoyl-L-alanyl-gamma-D-glutamyl-meso-2,6-diaminopimeloyl-D-alanyl-D-alanine + ADP + phosphate + H(+) [RHEA:28374]
Member: phospho-N-acetylmuramoyl-pentapeptide-transferase (EC 2.7.8.13). Genes: mraY (B5F75_03115, A0A1Y4DKM4)
  UDP-N-acetyl-alpha-D-muramoyl-L-alanyl-gamma-D-glutamyl-meso-2,6-diaminopimeloyl-D-alanyl-D-alanine + di-trans,octa-cis-undecaprenyl phosphate = di-trans,octa-cis-undecaprenyl diphospho-N-acetyl-alpha-D-muramoyl-L-alanyl-D-glutamyl-meso-2,6-diaminopimeloyl-D-alanyl-D-alanine + UMP [RHEA:28386]
Member: undecaprenyldiphospho-muramoylpentapeptide beta-N-acetylglucosaminyltransferase (EC 2.4.1.227). Genes: murG (B5F75_03105, A0A1Y4DIT0)
  di-trans,octa-cis-undecaprenyl diphospho-N-acetyl-alpha-D-muramoyl-L-alanyl-D-glutamyl-meso-2,6-diaminopimeloyl-D-alanyl-D-alanine + UDP-N-acetyl-alpha-D-glucosamine = di-trans,octa-cis-undecaprenyl diphospho-[N-acetyl-alpha-D-glucosaminyl-(1->4)]-N-acetyl-alpha-D-muramoyl-L-alanyl-D-glutamyl-meso-2,6-diaminopimeloyl-D-alanyl-D-alanine + UDP + H(+) [RHEA:31227]
